# Lipid metabolism > glycerolipid biosynthesis > phosphatidate > endoplasmic reticulum phosphatidate biosynthesis > lysophosphatidate acyltransferase (LPAT)

Organism: Aegilops tauschii
Source: MapMan bin assignment (PLAZA 5.0)

Genes assigned to this bin (2):
- AET1Gv20766500
- AET5Gv20251600

Identifier: 5.2.1.2.4
Parent bin: Lipid metabolism > glycerolipid biosynthesis > phosphatidate > endoplasmic reticulum phosphatidate biosynthesis
